Pathway: Terpenoid backbone biosynthesis - Bartonella vinsonii subsp. berkhoffii
KEGG pathway bvn00900
Organism: Bartonella vinsonii subsp. berkhoffii (Prokaryotes > Bacteria > Alphaproteobacteria > Bartonella)
Projected from a reference pathway through KEGG orthologs, so not all of it need apply to this organism.
Class: Metabolism > Metabolism of terpenoids and polyketides

Terpenoids, also known as isoprenoids, are a large class of natural products consisting of isoprene (C5) units. There are two biosynthetic pathways, the mevalonate pathway and the non-mevalonate pathway or the MEP/DOXP pathway, for the terpenoid building blocks: isopentenyl diphosphate (IPP) and dimethylallyl diphosphate (DMAPP). The action of prenyltransferases then generates higher-order building blocks: geranyl diphosphate (GPP), farsenyl diphosphate (FPP), and geranylgeranyl diphosphate (GGPP), which are the precursors of monoterpenoids (C10), sesquiterpenoids (C15), and diterpenoids (C20), respectively. Condensation of these building blocks gives rise to the precursors of sterols (C30) and carotenoids (C40). The MEP/DOXP pathway is absent in higher animals and fungi, but in green plants the MEP/DOXP and mevalonate pathways co-exist in separate cellular compartments. The MEP/DOXP pathway, operating in the plastids, is responsible for the formation of essential oil monoterpenes and linalyl acetate, some sesquiterpenes, diterpenes, and carotenoids and phytol. The mevalonate pathway, operating in the cytosol, gives rise to triterpenes, sterols, and most sesquiterpenes.

C5 isoprenoid biosynthesis, non-mevalonate pathway (module M00096, partly present):
(1) D-Glyceraldehyde 3-phosphate + Pyruvate <=> 1-Deoxy-D-xylulose 5-phosphate. Pyruvate + D-Glyceraldehyde 3-phosphate <=> 1-Deoxy-D-xylulose 5-phosphate + CO2 (R05636, EC 2.2.1.7). Catalysed by 1-deoxy-D-xylulose-5-phosphate synthase: dxs (BVwin_03330).
(2) 1-Deoxy-D-xylulose 5-phosphate => 2-C-Methyl-D-erythritol 4-phosphate. Reaction R05688. No gene is listed for this step.
(3) 2-C-Methyl-D-erythritol 4-phosphate => 4-(Cytidine 5'-diphospho)-2-C-methyl-D-erythritol. 2-C-Methyl-D-erythritol 4-phosphate + CTP <=> 4-(Cytidine 5'-diphospho)-2-C-methyl-D-erythritol + Diphosphate (R05633, EC 2.7.7.60). Catalysed by 2-C-methyl-D-erythritol 4-phosphate cytidylyltransferase / 2-C-methyl-D-erythritol 2,4-cyclodiphosphate synthase: ispDF (BVwin_05210).
(4) 4-(Cytidine 5'-diphospho)-2-C-methyl-D-erythritol => 2-Phospho-4-(cytidine 5'-diphospho)-2-C-methyl-D-erythritol. 4-(Cytidine 5'-diphospho)-2-C-methyl-D-erythritol + ATP <=> 2-Phospho-4-(cytidine 5'-diphospho)-2-C-methyl-D-erythritol + ADP (R05634, EC 2.7.1.148). Catalysed by 4-diphosphocytidyl-2-C-methyl-D-erythritol kinase: ispE (BVwin_03200).
(5) 2-Phospho-4-(cytidine 5'-diphospho)-2-C-methyl-D-erythritol => 2-C-Methyl-D-erythritol 2,4-cyclodiphosphate. 2-Phospho-4-(cytidine 5'-diphospho)-2-C-methyl-D-erythritol <=> 2-C-Methyl-D-erythritol 2,4-cyclodiphosphate + CMP (R05637, EC 4.6.1.12). Catalysed by 2-C-methyl-D-erythritol 4-phosphate cytidylyltransferase / 2-C-methyl-D-erythritol 2,4-cyclodiphosphate synthase: ispDF.
(6) 2-C-Methyl-D-erythritol 2,4-cyclodiphosphate => 1-Hydroxy-2-methyl-2-butenyl 4-diphosphate. 2-C-Methyl-D-erythritol 2,4-cyclodiphosphate + 2 Reduced ferredoxin <=> 1-Hydroxy-2-methyl-2-butenyl 4-diphosphate + H2O + 2 Oxidized ferredoxin (R08689, EC 1.17.7.1). Catalysed by (E)-4-hydroxy-3-methylbut-2-enyl-diphosphate synthase: ispG (BVwin_13820). Alternatively: 1-Hydroxy-2-methyl-2-butenyl 4-diphosphate + H2O + Oxidized flavodoxin <=> 2-C-Methyl-D-erythritol 2,4-cyclodiphosphate + Reduced flavodoxin (R10859, EC 1.17.7.3). Catalysed by (E)-4-hydroxy-3-methylbut-2-enyl-diphosphate synthase: ispG.
(7) 1-Hydroxy-2-methyl-2-butenyl 4-diphosphate => Isopentenyl diphosphate. 1-Hydroxy-2-methyl-2-butenyl 4-diphosphate + 2 Reduced ferredoxin + 2 H+ <=> Isopentenyl diphosphate + 2 Oxidized ferredoxin + H2O (R05884, EC 1.17.7.4). Catalysed by 4-hydroxy-3-methylbut-2-en-1-yl diphosphate reductase: ispH (BVwin_03390).
(8) Isopentenyl diphosphate <=> Dimethylallyl diphosphate. Reaction R01123. No gene is listed for this step.

C10-C20 isoprenoid biosynthesis, bacteria (module M00364, partly present):
(1) Dimethylallyl diphosphate + Isopentenyl diphosphate => Geranyl diphosphate. Dimethylallyl diphosphate + Isopentenyl diphosphate <=> Diphosphate + Geranyl diphosphate (R01658, EC 2.5.1.1). Catalysed by farnesyl diphosphate synthase: ispA (BVwin_13810).
(2) Geranyl diphosphate + Isopentenyl diphosphate => trans,trans-Farnesyl diphosphate. Geranyl diphosphate + Isopentenyl diphosphate <=> Diphosphate + trans,trans-Farnesyl diphosphate (R02003, EC 2.5.1.10). Catalysed by farnesyl diphosphate synthase: ispA.
(3) trans,trans-Farnesyl diphosphate + Isopentenyl diphosphate => Geranylgeranyl diphosphate. Reaction R02061. No gene is listed for this step.

Further reactions:
- 1-Hydroxy-2-methyl-2-butenyl 4-diphosphate => Dimethylallyl diphosphate. Dimethylallyl diphosphate + 2 Oxidized ferredoxin + H2O <=> 1-Hydroxy-2-methyl-2-butenyl 4-diphosphate + 2 Reduced ferredoxin + 2 H+ (R08210, EC 1.17.7.4). Catalysed by 4-hydroxy-3-methylbut-2-en-1-yl diphosphate reductase: ispH.
- trans,trans-Farnesyl diphosphate => all-trans-Octaprenyl diphosphate. trans,trans-Farnesyl diphosphate + 5 Isopentenyl diphosphate <=> all-trans-Octaprenyl diphosphate + 5 Diphosphate (R09248, EC 2.5.1.90). Catalysed by octaprenyl-diphosphate synthase: ispB (BVwin_03160).
